MapMan bin: Phytohormone action > salicylic acid > transport
Species: Calamus simplicifolius
Database: MapMan bin assignment (PLAZA 5.0)
Identifier: 11.8.4
Parent bin: Phytohormone action > salicylic acid
Child terms with annotated genes: Phytohormone action > salicylic acid > transport > salicylic acid transporter (EDS5) (1)

Phytohormone action > salicylic acid > transport > salicylic acid transporter (EDS5) (1):
CALSI_Maker00029882
